L-cysteine biosynthesis in Muriicola soli

Class: Amino-acid biosynthesis. Proteins placed by automatic annotation (unreviewed entries).

Sub-pathway: L-cysteine from L-serine
Step 2 of 2: cysteine synthase (EC 2.5.1.47). Genes: cysM (EQY75_06440, A0A411E904)
  O-acetyl-L-serine + hydrogen sulfide = L-cysteine + acetate [RHEA:14829]
